Organism: Sphingobium chungbukense. Proteins placed by automatic annotation (unreviewed entries).

Sub-pathway: AMP from IMP
Step 1 of 2: adenylosuccinate synthase (EC 6.3.4.4). Genes: purA (YP76_05220, A0A0M3AYK8)
  IMP + L-aspartate + GTP = N(6)-(1,2-dicarboxyethyl)-AMP + GDP + phosphate + 2 H(+) [RHEA:15753]
Step 2 of 2: adenylosuccinate lyase (EC 4.3.2.2). Genes: YP76_15335 (A0A0M3ALI4)
  N(6)-(1,2-dicarboxyethyl)-AMP = fumarate + AMP [RHEA:16853]
  (2S)-2-[5-amino-1-(5-phospho-beta-D-ribosyl)imidazole-4-carboxamido]succinate = 5-amino-1-(5-phospho-beta-D-ribosyl)imidazole-4-carboxamide + fumarate [RHEA:23920]

Pathway: AMP biosynthesis via de novo pathway (purine metabolism) in Sphingobium chungbukense.
